RNA processing > pre-RNA splicing > U12-type-intron-specific minor spliceosome > U11/U12 small nuclear ribonucleoprotein particle (snRNP)
Lotus japonicus, MapMan bin assignment (MapMan store resource 543)

Identifier: 16.1.2.2
Parent bin: RNA processing > pre-RNA splicing > U12-type-intron-specific minor spliceosome
Child terms with annotated genes: RNA processing > pre-RNA splicing > U12-type-intron-specific minor spliceosome > U11/U12 small nuclear ribonucleoprotein particle (snRNP) > protein factor (U11/U12-20K) (1); RNA processing > pre-RNA splicing > U12-type-intron-specific minor spliceosome > U11/U12 small nuclear ribonucleoprotein particle (snRNP) > protein factor (U11/U12-25K) (1); RNA processing > pre-RNA splicing > U12-type-intron-specific minor spliceosome > U11/U12 small nuclear ribonucleoprotein particle (snRNP) > protein factor (U11/U12-65K) (1)

RNA processing > pre-RNA splicing > U12-type-intron-specific minor spliceosome > U11/U12 small nuclear ribonucleoprotein particle (snRNP) > protein factor (U11/U12-20K) (1):
- lotjagi5g1v0232900

RNA processing > pre-RNA splicing > U12-type-intron-specific minor spliceosome > U11/U12 small nuclear ribonucleoprotein particle (snRNP) > protein factor (U11/U12-25K) (1):
lotjagi3g1v0526300

RNA processing > pre-RNA splicing > U12-type-intron-specific minor spliceosome > U11/U12 small nuclear ribonucleoprotein particle (snRNP) > protein factor (U11/U12-65K) (1):
lotjagi1g1v0639800
